Organism: Thermoanaerobacter wiegelii Rt8.B1. Proteins placed by automatic annotation (unreviewed entries).

Sub-pathway: N-formimidoyl-L-glutamate from L-histidine
Step 1 of 3: histidine ammonia-lyase (EC 4.3.1.3). Genes: hutH (Thewi_0932, G2MX74)
  L-histidine = trans-urocanate + NH4(+) [RHEA:21232]
Step 2 of 3: urocanate hydratase (EC 4.2.1.49). Genes: hutU (Thewi_0506, G2MQR9)
  4-imidazolone-5-propanoate = trans-urocanate + H2O [RHEA:13101]
Step 3 of 3: imidazolonepropionase (EC 3.5.2.7). Genes: hutI (Thewi_0508, G2MQS1)
  4-imidazolone-5-propanoate + H2O = N-formimidoyl-L-glutamate [RHEA:23660]

Not placed at a step:
Other members. Genes: Thewi_0507 (G2MQS0)

Pathway: L-histidine degradation into L-glutamate (amino-acid degradation) in Thermoanaerobacter wiegelii Rt8.B1.
